Pathway: Fructose and mannose metabolism - Pseudarthrobacter psychrotolerans
KEGG pathway psey00051
Organism: Pseudarthrobacter psychrotolerans (Prokaryotes > Bacteria > Actinomycetota > Pseudarthrobacter)
Projected from a reference pathway through KEGG orthologs, so not all of it need apply to this organism.
Class: Metabolism > Carbohydrate metabolism

[GDP-Man biosynthesis, Man => GDP-Man (module M01015, partly present)]
(1) D-Mannose => D-Mannose 6-phosphate. Reaction R01326. No gene is listed for this step.
(2) D-Mannose 6-phosphate <=> D-Mannose 1-phosphate (R01818, EC 5.4.2.8). Catalysed by phosphomannomutase: GU243_19860, GU243_22835.
(3) D-Mannose 1-phosphate => GDP-mannose. GTP + D-Mannose 1-phosphate <=> Diphosphate + GDP-mannose (R00885, EC 2.7.7.13). Catalysed by mannose-1-phosphate guanylyltransferase: GU243_22305.

[Further reactions]
  D-Fructose => D-Fructose 6-phosphate. ATP + D-Fructose <=> ADP + D-Fructose 6-phosphate (R00760, EC 2.7.1.4). Catalysed by fructokinase: GU243_17350, GU243_19680.
  D-Fructose 6-phosphate => D-Fructose 1,6-bisphosphate. ATP + D-Fructose 6-phosphate <=> ADP + D-Fructose 1,6-bisphosphate (R00756, EC 2.7.1.11). Catalysed by ATP-dependent phosphofructokinase / diphosphate-dependent phosphofructokinase: GU243_09745.
  D-Fructose 1,6-bisphosphate => D-Fructose 6-phosphate. D-Fructose 1,6-bisphosphate + H2O <=> D-Fructose 6-phosphate + Orthophosphate (R00762, EC 3.1.3.11). Catalysed by fructose-1,6-bisphosphatase II: glpX (GU243_24055).
  D-Fructose 6-phosphate <=> D-Fructose 1,6-bisphosphate. Diphosphate + D-Fructose 6-phosphate <=> Orthophosphate + D-Fructose 1,6-bisphosphate (R00764, EC 2.7.1.90). Catalysed by ATP-dependent phosphofructokinase / diphosphate-dependent phosphofructokinase: GU243_09745.
  D-Fructose 1,6-bisphosphate <=> D-Glyceraldehyde 3-phosphate. D-Fructose 1,6-bisphosphate <=> Glycerone phosphate + D-Glyceraldehyde 3-phosphate (R01068, EC 4.1.2.13). Catalysed by fructose-bisphosphate aldolase, class II: GU243_11910, fbaA (GU243_15420), fbaA (GU243_18975).
  D-Glyceraldehyde 3-phosphate <=> Glycerone phosphate (R01015, EC 5.3.1.1). Catalysed by triosephosphate isomerase (TIM): GU243_04280.
  D-Fructose 1-phosphate <=> Glycerone phosphate + D-Glyceraldehyde (R02568, EC 4.1.2.13). Catalysed by fructose-bisphosphate aldolase, class II: GU243_11910, fbaA.
  D-Fructose 1-phosphate => D-Fructose 1,6-bisphosphate. ATP + D-Fructose 1-phosphate <=> ADP + D-Fructose 1,6-bisphosphate (R13203, EC 2.7.1.56). Catalysed by 1-phosphofructokinase: GU243_18235.
  D-Fructose => D-Fructose 1-phosphate. Protein N(pi)-phospho-L-histidine + D-Fructose <=> Protein histidine + D-Fructose 1-phosphate (R03232, EC 2.7.1.202). Catalysed by fructose PTS system EIIA component: GU243_09090.
  Fructan => D-Fructose. Fructan(n+1) + H2O <=> D-Fructose + Fructan(n) (R00879, EC 3.2.1.80). Catalysed by fructan beta-fructosidase: GU243_18650, GU243_19675.
  L-Rhamnose <=> L-Rhamnulose (R02437, EC 5.3.1.14). Catalysed by L-rhamnose isomerase / sugar isomerase: rhaI (GU243_11770).
  D-Sorbitol <=> D-Fructose. D-Sorbitol + NAD+ <=> D-Fructose + NADH + H+ (R00875, EC 1.1.1.14). Catalysed by L-iditol 2-dehydrogenase: GU243_13190.
  alpha-D-Glucose <=> D-Fructose (R00878, EC 5.3.1.5). Catalysed by xylose isomerase: GU243_13775.
  D-Sorbitol => alpha-D-Glucose. D-Sorbitol + Oxygen <=> alpha-D-Glucose + Hydrogen peroxide (R11620, EC 1.1.3.41). Catalysed by alditol oxidase: GU243_13705, GU243_13780.
  D-Allose 6-phosphate <=> D-Allulose 6-phosphate (R09030, EC 5.3.1.6). Catalysed by ribose 5-phosphate isomerase B: GU243_03920, GU243_05115, GU243_05990, GU243_15425.
  L-Fuconate => 2-Dehydro-3-deoxy-L-fuconate. L-Fuconate <=> 2-Dehydro-3-deoxy-L-fuconate + H2O (R03688, EC 4.2.1.68). Catalysed by L-fuconate dehydratase: GU243_13355.
  D-Mannitol 1-phosphate <=> D-Fructose 6-phosphate. D-Mannitol 1-phosphate + NAD+ <=> D-Fructose 6-phosphate + NADH + H+ (R00758, EC 1.1.1.17). Catalysed by mannitol-1-phosphate 5-dehydrogenase: GU243_16595.
  D-Mannitol 1-phosphate <=> Mannitol. D-Mannitol 1-phosphate + H2O <=> Mannitol + Orthophosphate (R02167, EC 3.1.3.22). Catalysed by mannitol-1-/sugar-/sorbitol-6-phosphatase: GU243_19770.
